MapMan bin: Protein biosynthesis > organelle machinery > plastidial ribosome biogenesis > rRNA maturation > 16S-rRNA maturation factor (RAP)
Species: Glycine max
Database: MapMan bin assignment (MapMan store resource 533)
Identifier: 17.6.2.1.7
Parent bin: Protein biosynthesis > organelle machinery > plastidial ribosome biogenesis > rRNA maturation

Genes assigned to this bin (2):
- LOC100794144 (RAP domain-containing protein, chloroplastic)
- LOC100805208 (RAP domain-containing protein, chloroplastic)
